A KEGG organism pathway
Organism: Ochotona curzoniae (black-lipped pika) (Eukaryotes > Animals > Mammals > Lagomorpha)
Genes are placed on KEGG's reference pathway by orthology. The organism may not use every step.

Interactions and regulation (reference wiring, genes placed by orthology):
  PTEN has lost its interaction with Phosphatidylinositol-3,4,5-trisphosphate.
  EGF activates EGFR.
  EGFR activates PIK3CD group (PIK3CD, PIK3CA, PIK3CB, PIK3R1, PIK3R2, 121154758 [PIK3R1_2_3]) and GRB2.
  GRB2 activates SOS2/SOS1.
  SOS2/SOS1 activates HRAS/KRAS/NRAS.
  HRAS/KRAS/NRAS activates BRAF group (BRAF, RAF1, ARAF, 121166730 [ARAF]).
  BRAF group activates MAP2K1/MAP2K2 by phosphorylation.
  MAP2K1/MAP2K2 activates MAPK3/MAPK1 by phosphorylation.
  PIK3CD group is linked to 121151750 [PDPK1]/121167932 [PDPK1] and ILK via Phosphatidylinositol-3,4,5-trisphosphate.
  ILK activates AKT3/AKT1/AKT2 by phosphorylation.
  AKT3/AKT1/AKT2 inhibits CASP9, BAD and FOXO3 by phosphorylation.
  121151750 [PDPK1]/121167932 [PDPK1] activates AKT3/AKT1/AKT2 by phosphorylation.
  KRAS activates BRAF group.
  The complex of AXIN1/AXIN2 + GSK3B + APC/APC2 has lost its interaction with CTNNB1.
  CTNNB1 activates TCF7 group (TCF7, TCF7L2, LEF1, 121166356 [TCF7L2]).
  TCF7 group induces expression of MYC and CCND1.
  TP53 has lost its interaction with CDKN1A, GADD45G/GADD45A/GADD45B, BAX, BAK1, DDB2 and POLK.

Genes:
  PIK3CD (121161475): phosphatidylinositol 4,5-bisphosphate 3-kinase catalytic subunit delta isoform isoform X1 [K00922; EC 2.7.1.153]
  PIK3CA (121171187): phosphatidylinositol 4,5-bisphosphate 3-kinase catalytic subunit alpha isoform isoform X1 [K00922; EC 2.7.1.153]
  PIK3CB (121172364): phosphatidylinositol 4,5-bisphosphate 3-kinase catalytic subunit beta isoform [K00922; EC 2.7.1.153]
  PTEN (121153318): phosphatidylinositol-3,4,5-trisphosphate 3-phosphatase and dual-specificity protein phosphatase PTEN [K01110; EC 3.1.3.16, 3.1.3.48, 3.1.3.67]
  APC (121151670): adenomatosis polyposis coli protein [K02085]
  APC2 (121163212): adenomatosis polyposis coli protein [K02085]
  CTNNB1 (121165615): catenin beta 1 [K02105]
  AXIN1 (121151813): axin 1 [K02157]
  BAD (121150199): Bcl-2-antagonist of cell death [K02158]
  BAX (121154854): apoptosis regulator BAX [K02159]
  TCF7 (121150630): transcription factor 7 [K02620]
  121154758: phosphatidylinositol 3-kinase regulatory subunit gamma isoform X1 [K02649]
  PIK3R1 (121155633): phosphatidylinositol 3-kinase regulatory subunit alpha isoform X1 [K02649]
  PIK3R2 (121163290): phosphatidylinositol 3-kinase regulatory subunit beta [K02649]
  HRAS (121150013): GTPase HRas isoform X1 [K02833]
  GSK3B (121171149): glycogen synthase kinase 3 beta [K03083; EC 2.7.11.26]
  SOS2 (121149186): son of sevenless homolog 2 isoform X1 [K03099]
  SOS1 (121164831): son of sevenless homolog 1 isoform X1 [K03099]
  POLK (121160272): DNA polymerase kappa [K03511; EC 2.7.7.7]
  EGF (121147500): pro-epidermal growth factor [K04357]
  EGFR (121145630): epidermal growth factor receptor isoform X1 [K04361; EC 2.7.10.1]
  GRB2 (121162574): growth factor receptor-bound protein 2 [K04364]
  BRAF (121170922): B-Raf proto-oncogene serine/threonine-protein kinase [K04365; EC 2.7.11.1]
  RAF1 (121166118): RAF proto-oncogene serine/threonine-protein kinase isoform X1 [K04366; EC 2.7.11.1]
  MAP2K1 (121149359): mitogen-activated protein kinase kinase 1 [K04368; EC 2.7.12.2]
  MAP2K2 (121163235): mitogen-activated protein kinase kinase 2 [K04369; EC 2.7.12.2]
  MAPK3 (121151568): (RefSeq) mitogen-activated protein kinase 3 [K04371; EC 2.7.11.24]
  MAPK1 (121171962): (RefSeq) mitogen-activated protein kinase 1 isoform X1 [K04371; EC 2.7.11.24]
  MYC (121155864): myc proto-oncogene protein isoform X1 [K04377]
  AXIN2 (121162413): axin 2 [K04385]
  CASP9 (121161516): caspase 9 [K04399; EC 3.4.22.62]
  GADD45G (121144631): growth arrest and DNA-damage-inducible protein [K04402]
  GADD45A (121155214): growth arrest and DNA-damage-inducible protein [K04402]
  GADD45B (121163066): growth arrest and DNA-damage-inducible protein [K04402]
  TP53 (121169772): tumor protein p53 [K04451]
  AKT3 (121148020): RAC-gamma serine/threonine-protein kinase [K04456; EC 2.7.11.1]
  AKT1 (121152823): RAC-alpha serine/threonine-protein kinase isoform X1 [K04456; EC 2.7.11.1]
  AKT2 (121153647): RAC-beta serine/threonine-protein kinase isoform X1 [K04456; EC 2.7.11.1]
  TCF7L2 (121164137): transcription factor 7-like 2 [K04491]
  121166356: transcription factor 7-like 2 [K04491]
  LEF1 (121147532): lymphoid enhancer-binding factor 1 [K04492]
  CCND1 (121150074): G1/S-specific cyclin-D1 isoform X1 [K04503]
  ERBB2 (121170096): (RefSeq) receptor tyrosine-protein kinase erbB-2 isoform X1 [K05083; EC 2.7.10.1]
  CDH1 (121157710): (RefSeq) cadherin-1 [K05689]
  CTNNA3 (121153351): catenin alpha [K05691]
  CTNNA1 (121154815): catenin alpha [K05691]
  CTNNA2 (121165142): catenin alpha [K05691]
  ILK (121145236): integrin-linked kinase [K06272; EC 2.7.11.1]
  121151750: 3-phosphoinositide-dependent protein kinase 1 [K06276; EC 2.7.11.1]
  121167932: 3-phosphoinositide-dependent protein kinase 1 isoform X1 [K06276; EC 2.7.11.1]
  CDKN1A (121158527): cyclin-dependent kinase inhibitor 1 [K06625]
  KRAS (121161136): (RefSeq) GTPase KRas isoform X1 [K07827]
  NRAS (121168598): (RefSeq) GTPase NRas [K07828]
  MLH1 (121145443): DNA mismatch repair protein MLH1 [K08734]
  121166730: A-Raf proto-oncogene serine/threonine-protein kinase [K08845; EC 2.7.11.1]
  ARAF (121168862): A-Raf proto-oncogene serine/threonine-protein kinase [K08845; EC 2.7.11.1]
  FOXO3 (121158803): forkhead box protein O3 [K09408]
  DDB2 (121156460): DNA damage-binding protein 2 [K10140]
  BAK1 (121158492): Bcl-2 homologous antagonist/killer [K14021]

Name of this pathway: Endometrial cancer - Ochotona curzoniae (black-lipped pika)
KEGG pathway ocz05213
Class: Human Diseases > Cancer: specific types
